Asparagine biosynthesis in Brenneria goodwinii FRB141

Genome GCF_002291445.1 (Gammaproteobacteria); 1 of 2 orthologous groups present.

- AsnB, Asparagine synthetase B (glutamine-hydrolyzing) (COG0367; EC 6.3.5.4): AWC36_RS12320 (WP_048635669.1, 553 aa)
Not found in this genome: AsnA (COG2502)
